L-kynurenine degradation in Embleya hyalina

Class: Amino-acid degradation. Proteins placed by automatic annotation (unreviewed entries).

Sub-pathway: L-alanine and anthranilate from L-kynurenine
Step 1 of 1: kynureninase (EC 3.7.1.3). Genes: kynU_2 (EHYA_10088, A0A401Z629)
  L-kynurenine + H2O = anthranilate + L-alanine + H(+) [RHEA:16813]
  3-hydroxy-L-kynurenine + H2O = 3-hydroxyanthranilate + L-alanine + H(+) [RHEA:25143]
Step 1 of 1: kynureninase (EC 3.7.1.3). Genes: kynU_1 (EHYA_04866, A0A401YRI5)
  3-hydroxy-L-kynurenine + H2O = 3-hydroxyanthranilate + L-alanine + H(+) [RHEA:25143]
  L-kynurenine + H2O = anthranilate + L-alanine + H(+) [RHEA:16813]
